Organism: Halalkalibacter nanhaiisediminis. Proteins placed by automatic annotation (unreviewed entries).

Sub-pathway: (S)-malate from isocitrate
Step 2 of 2: malate synthase (EC 2.3.3.9). Genes: glcB (IQ10_02801, A0A562QET7)
  glyoxylate + acetyl-CoA + H2O = (S)-malate + CoA + H(+) [RHEA:18181]

Pathway: glyoxylate cycle (carbohydrate metabolism) in Halalkalibacter nanhaiisediminis.
